D-Amino acid metabolism - Auricularia subglabra
KEGG pathway adl00470
Organism: Auricularia subglabra (Eukaryotes > Fungi > Basidiomycetes > Agaricomycetes)
The steps and any description are KEGG's general ones. This genome's genes are matched to them by orthology.
Class: Metabolism > Metabolism of other amino acids

[Reactions]
- cis-4-Hydroxy-D-proline => 1-Pyrroline-4-hydroxy-2-carboxylate. cis-4-Hydroxy-D-proline + Oxygen <=> 1-Pyrroline-4-hydroxy-2-carboxylate + Hydrogen peroxide (R04221, EC 1.4.3.3). Catalysed by D-amino-acid oxidase: AURDEDRAFT_115921, AURDEDRAFT_161209, AURDEDRAFT_184116, AURDEDRAFT_75112.
- D-Arginine => D-Ornithine. D-Arginine + H2O <=> D-Ornithine + Urea (R02458, EC 3.5.3.10). Catalysed by guanidinobutyrase / D-arginase: AURDEDRAFT_115425, AURDEDRAFT_134650.
- D-Ornithine => 5-Amino-2-oxopentanoic acid. D-Ornithine + H2O + Oxygen <=> 5-Amino-2-oxopentanoic acid + Ammonia + Hydrogen peroxide (R02457, EC 1.4.3.3). Catalysed by D-amino-acid oxidase: AURDEDRAFT_115921, AURDEDRAFT_161209, AURDEDRAFT_184116, AURDEDRAFT_75112.
- D-Arginine => 5-Guanidino-2-oxopentanoate. D-Arginine + H2O + Oxygen <=> 5-Guanidino-2-oxopentanoate + Ammonia + Hydrogen peroxide (R02923, EC 1.4.3.3). Catalysed by D-amino-acid oxidase: AURDEDRAFT_115921, AURDEDRAFT_161209, AURDEDRAFT_184116, AURDEDRAFT_75112.
- D-Serine <=> Pyruvate. D-Serine <=> Pyruvate + Ammonia (R00221, EC 4.3.1.18). Catalysed by D-serine ammonia-lyase: AURDEDRAFT_116588.
- D-Proline => 1-Pyrroline-2-carboxylate. D-Proline + Oxygen <=> 1-Pyrroline-2-carboxylate + Hydrogen peroxide (R02894, EC 1.4.3.3). Catalysed by D-amino-acid oxidase: AURDEDRAFT_115921, AURDEDRAFT_161209, AURDEDRAFT_184116, AURDEDRAFT_75112.
